A KEGG organism pathway
Organism: Pseudomonas protegens Pf-5 (Prokaryotes > Bacteria > other Gammaproteobacteria > Pseudomonas)
The steps and any description are KEGG's general ones. This genome's genes are matched to them by orthology.

Reaction sequence 1 (genes listed for only part of it):
(1) Triacylglycerol => 1,2-Diacyl-sn-glycerol. Triacylglycerol + H2O <=> 1,2-Diacyl-sn-glycerol + Fatty acid (R02250, EC 3.1.1.3). Catalysed by triacylglycerol lipase: lipA (PFL_0617).
(2) 1,2-Diacyl-sn-glycerol => 1-Acylglycerol. 1,2-Diacyl-sn-glycerol + H2O <=> 1-Acylglycerol + Fatty acid (R02687, EC 3.1.1.3). Catalysed by triacylglycerol lipase: lipA.
(3) 1-Acylglycerol => Glycerol. Reaction R01351. No gene is listed for this step.

Further reactions:
sn-Glycerol 3-phosphate => 1-Acyl-sn-glycerol 3-phosphate. sn-Glycerol 3-phosphate + Acyl-CoA <=> 1-Acyl-sn-glycerol 3-phosphate + CoA (R00851, EC 2.3.1.15). Catalysed by glycerol-3-phosphate O-acyltransferase: plsB (PFL_1161).
1-Acyl-sn-glycerol 3-phosphate => Phosphatidate. Phosphatidate + CoA <=> 1-Acyl-sn-glycerol 3-phosphate + Acyl-CoA (R02241, EC 2.3.1.51). Catalysed by 1-acyl-sn-glycerol-3-phosphate acyltransferase: PFL_1839, PFL_0011.
Glycerol => sn-Glycerol 3-phosphate. ATP + Glycerol <=> ADP + sn-Glycerol 3-phosphate (R00847, EC 2.7.1.30). Catalysed by glycerol kinase: PFL_0499, glpK (PFL_4868).
Acyl phosphate + sn-Glycerol 3-phosphate => 1-Acyl-sn-glycerol 3-phosphate. Acyl phosphate + sn-Glycerol 3-phosphate <=> 1-Acyl-sn-glycerol 3-phosphate + Orthophosphate (R12241, EC 2.3.1.275). Catalysed by acyl phosphate:glycerol-3-phosphate acyltransferase: plsY (PFL_5659).
1,2-Diacyl-sn-glycerol => Phosphatidate. ATP + 1,2-Diacyl-sn-glycerol <=> ADP + Phosphatidate (R02240, EC 2.7.1.107). Catalysed by diacylglycerol kinase (ATP): dgkA (PFL_1239).
D-Glyceraldehyde <=> D-Glycerate. D-Glyceraldehyde + NAD+ + H2O <=> D-Glycerate + NADH + H+ (R01752, EC 1.2.1.3). Catalysed by aldehyde dehydrogenase (NAD+): xylC (PFL_3475), PFL_3648.
D-Glycerate => 2-Phospho-D-glycerate. D-Glycerate + ATP <=> 2-Phospho-D-glycerate + ADP (R08572, EC 2.7.1.165). Catalysed by glycerate 2-kinase: glxK (PFL_3378); glycerate 2-kinase: ttuD (PFL_1698).
Glycerol <=> D-Glyceraldehyde. Glycerol + NADP+ <=> D-Glyceraldehyde + NADPH + H+ (R01041, EC 1.1.1.2). Catalysed by alcohol dehydrogenase (NADP+): PFL_2420, PFL_1816.
Acyl-[acyl-carrier protein] => Acyl phosphate. Acyl-[acyl-carrier protein] + Orthophosphate <=> Acyl phosphate + Acyl-carrier protein (R12240, EC 2.3.1.274). Catalysed by phosphate acyltransferase: plsX (PFL_1794).

Compounds on the reference map, across all species:
UDP-glucose; Acyl-CoA; sn-Glycerol 3-phosphate; D-Glucose 1-phosphate; Glycerone phosphate; Glycerol; Fatty acid; Acyl-[acyl-carrier protein]; Glycerone; 3-Phospho-D-glycerate; D-Glycerate; Phosphatidate; Triacylglycerol; D-Glyceraldehyde; 2-Phospho-D-glycerate; 1,2-Diacyl-sn-glycerol; 1-Acyl-sn-glycerol 3-phosphate; 3-Hydroxypropanal; 1-Acylglycerol; Acyl phosphate; Propane-1,3-diol; 1,2-Diacyl-3-beta-D-galactosyl-sn-glycerol; 3-D-Glucosyl-1,2-diacylglycerol; 2-Acyl-3-O-(beta-D-galactosyl)-sn-glycerol; 1,2-Diacyl-3-[3-(alpha-D-N-acetylneuraminyl)-beta-D-galactosyl]-sn-glycerol; 3-beta-D-Galactosyl-sn-glycerol; Digalactosyl-diacylglycerol; Acyl1-monogalactosyl-diacylglycerol; Diglucosyldiacylglycerol; Glycerophosphoglycoglycerolipid; Lipoteichoic acid; 1,2-Diacyl-3-alpha-D-glucosyl-sn-glycerol; alpha-Kojibiosyldiacylglycerol; UDP-6-sulfoquinovose; Sulfoquinovosyldiacylglycerol; Glycerophosphoglycoglycerolipid; Lipoteichoic acid; 1,2-Diacyl-3-O-[beta-D-galactosyl-(1->6)-beta-D-galactosyl]-sn-glycerol

This pathway is Glycerolipid metabolism - Pseudomonas protegens Pf-5.
KEGG pathway pfl00561
Class: Metabolism > Lipid metabolism

Related pathways:
Glycolysis / Gluconeogenesis; Fatty acid degradation; Glycerophospholipid metabolism
